Drug metabolism - cytochrome P450 - Pempheris klunzingeri
KEGG pathway pklu00982
Organism: Pempheris klunzingeri (Eukaryotes > Animals > Fishes > other Teleostei)
Derived from the reference map by orthology, which does not show that the pathway is active here.
Only part of this genome's gene assignments is listed here.
Class: Metabolism > Xenobiotics biodegradation and metabolism

Reactions:
  Morphine (BAN) => Morphine-3-glucuronide. Morphine + UDP-glucuronate <=> Morphine-3-glucuronide + UDP (R08262, EC 2.4.1.17). Catalysed by glucuronosyltransferase: 139208240, 139213999.
  Morphine (BAN) => Morphine-6-glucuronide. Morphine + UDP-glucuronate <=> Morphine-6-glucuronide + UDP (R08263, EC 2.4.1.17). Catalysed by glucuronosyltransferase: 139208240, 139213999.
  Codeine (USP) => Codeine-6-glucuronide. UDP-glucuronate + Codeine <=> UDP + Codeine-6-glucuronide (R08261, EC 2.4.1.17). Catalysed by glucuronosyltransferase: 139208240, 139213999.
  Aldophosphamide => 4-Glutathionyl cyclophosphamide. Aldophosphamide + Glutathione <=> 4-Glutathionyl cyclophosphamide + H2O (R08280, EC 2.5.1.18). Catalysed by glutathione S-transferase kappa 1: gstk1 (139205006).
  Aldophosphamide => Carboxyphosphamide. Aldophosphamide + NAD+ + H2O <=> Carboxyphosphamide + NADH + H+ (R08282, EC 1.2.1.5). Catalysed by aldehyde dehydrogenase (NAD(P)+): aldh3b4 (139203722), aldh3b1 (139217294).
  Aldophosphamide => Carboxyphosphamide. Aldophosphamide + NADP+ + H2O <=> Carboxyphosphamide + NADPH + H+ (R08283, EC 1.2.1.5). Catalysed by aldehyde dehydrogenase (NAD(P)+): aldh3b4, aldh3b1.
  3-Carbamoyl-2-phenylpropionaldehyde => 3-Carbamoyl-2-phenylpropionic acid. 3-Carbamoyl-2-phenylpropionaldehyde + NAD+ + H2O <=> 3-Carbamoyl-2-phenylpropionic acid + NADH + H+ (R08307, EC 1.2.1.5). Catalysed by aldehyde dehydrogenase (NAD(P)+): aldh3b4, aldh3b1.
  Didemethylcitalopram => Citalopram aldehyde. Didemethylcitalopram + H2O + Oxygen <=> Citalopram aldehyde + Ammonia + Hydrogen peroxide (R08348, EC 1.4.3.4). Catalysed by monoamine oxidase: maoa (139208959), 139218807.
  Citalopram aldehyde => Citalopram propionic acid. Citalopram aldehyde + H2O + Oxygen <=> Citalopram propionic acid + Hydrogen peroxide (R08349, EC 1.2.3.1). Catalysed by aldehyde oxidase: aox6 (139223650).
  Demethylcitalopram => Citalopram aldehyde. Demethylcitalopram + Oxygen + H2O <=> Citalopram aldehyde + Methylamine + Hydrogen peroxide (R08347, EC 1.4.3.4). Catalysed by monoamine oxidase: maoa, 139218807.
  Citalopram (USP/INN) => Citalopram aldehyde. Citalopram + Oxygen + H2O <=> Citalopram aldehyde + Dimethylamine + Hydrogen peroxide (R08346, EC 1.4.3.4). Catalysed by monoamine oxidase: maoa, 139218807.
